Alanine and aspartate metabolism in Clostridium paraputrificum ERR1022469
Subsystem of AGORA2 Clostridium paraputrificum ERR1022469, a genome-scale metabolic model of Clostridium paraputrificum ERR1022469, version 2.01. It holds 10 reactions and 29 genes.

reaction | equation | compartment | EC | gene rule | PMID
AGTi: Alanine glyoxylate aminotransferase (irreversible) | L-alanine + glyoxylate → Glycine + Pyruvate | cytosol | 2.6.1.44 | unknown gene and ERR1022469.contigs.RAST.CDS.4928 | -
ALAR: Alanine Racemase | L-alanine ⇌ D-alanine | cytosol | 5.1.1.1 | ERR1022469.contigs.RAST.CDS.5398 or ERR1022469.contigs.RAST.CDS.1677 | -
ALAALA: D-alanine--D-alanine ligase (EC 6.3.2.4) | 2 D-alanine + ATP → ADP + D-Alanyl-D-alanine + proton + hydrogenphosphate | cytosol | 6.3.2.4 | - | -
ARGSL: Argininosuccinate Lyase | N(omega)-(L-Arginino)succinate ⇌ L-arginine + Fumarate | cytosol | 4.3.2.1 | ERR1022469.contigs.RAST.CDS.3156 or ERR1022469.contigs.RAST.CDS.970 | -
ARGSS: Argininosuccinate Synthase | L-aspartate + ATP + L-citrulline → AMP + N(omega)-(L-Arginino)succinate + proton + Diphosphate | cytosol | 6.3.4.5 | ERR1022469.contigs.RAST.CDS.971 or ERR1022469.contigs.RAST.CDS.3155 | -
ASNS1: Asparagine Synthase (Glutamine-Hydrolysing) | L-aspartate + ATP + L-glutamine + Water → AMP + L-asparagine + L-glutamate + proton + Diphosphate | cytosol | 6.3.5.4 | ERR1022469.contigs.RAST.CDS.2377 or ERR1022469.contigs.RAST.CDS.5785 | -
r0127: L-Asparagine Amidohydrolase / Cyanoamino Acid Metabolism / Nitrogen Metabolism Ec:3.5.1.1 Ec:3.5.1.38 | L-asparagine + Water → L-aspartate + Ammonium | cytosol | 3.5.1.38 | ERR1022469.contigs.RAST.CDS.5689 or ERR1022469.contigs.RAST.CDS.7383 | -
ASNS2: asparagine synthetase | L-aspartate + ATP + Ammonium → AMP + L-asparagine + proton + Diphosphate | cytosol | 6.3.1.1 | ERR1022469.contigs.RAST.CDS.6633 or ERR1022469.contigs.RAST.CDS.5810 or ERR1022469.contigs.RAST.CDS.3834 | -
ASPT: L-aspartase | L-aspartate → Fumarate + Ammonium | cytosol | 4.3.1.1 | ERR1022469.contigs.RAST.CDS.5762 or ERR1022469.contigs.RAST.CDS.5260 | -
ASPTA: Aspartate Transaminase | 2-Oxoglutarate + L-aspartate ⇌ L-glutamate + Oxaloacetate | cytosol | 2.6.1.1 | ERR1022469.contigs.RAST.CDS.3911 or ERR1022469.contigs.RAST.CDS.1363 or ERR1022469.contigs.RAST.CDS.6891 or ERR1022469.contigs.RAST.CDS.2705 or ERR1022469.contigs.RAST.CDS.2754 or ERR1022469.contigs.RAST.CDS.6372 or ERR1022469.contigs.RAST.CDS.1929 or ERR1022469.contigs.RAST.CDS.1360 or ERR1022469.contigs.RAST.CDS.1915 or ERR1022469.contigs.RAST.CDS.2973 or ERR1022469.contigs.RAST.CDS.6217 or ERR1022469.contigs.RAST.CDS.5414 or ERR1022469.contigs.RAST.CDS.3109 | -

Genes: ERR1022469.contigs.RAST.CDS.4928, ERR1022469.contigs.RAST.CDS.5398, ERR1022469.contigs.RAST.CDS.1677, ERR1022469.contigs.RAST.CDS.3156, ERR1022469.contigs.RAST.CDS.970, ERR1022469.contigs.RAST.CDS.971, ERR1022469.contigs.RAST.CDS.3155, ERR1022469.contigs.RAST.CDS.2377, ERR1022469.contigs.RAST.CDS.5785, ERR1022469.contigs.RAST.CDS.6633, ERR1022469.contigs.RAST.CDS.5810, ERR1022469.contigs.RAST.CDS.3834, ERR1022469.contigs.RAST.CDS.5762, ERR1022469.contigs.RAST.CDS.5260, ERR1022469.contigs.RAST.CDS.3911, ERR1022469.contigs.RAST.CDS.1363, ERR1022469.contigs.RAST.CDS.6891, ERR1022469.contigs.RAST.CDS.2705, ERR1022469.contigs.RAST.CDS.2754, ERR1022469.contigs.RAST.CDS.6372, ERR1022469.contigs.RAST.CDS.1929, ERR1022469.contigs.RAST.CDS.1360, ERR1022469.contigs.RAST.CDS.1915, ERR1022469.contigs.RAST.CDS.2973, ERR1022469.contigs.RAST.CDS.6217, ERR1022469.contigs.RAST.CDS.5414, ERR1022469.contigs.RAST.CDS.3109, ERR1022469.contigs.RAST.CDS.5689, ERR1022469.contigs.RAST.CDS.7383